Organism: Blastochloris tepida. Proteins placed by automatic annotation (unreviewed entries).

Sub-pathway: carbamoyl phosphate from L-arginine
Step 1 of 2: arginine deiminase (EC 3.5.3.6). Genes: arcA2 (BLTE_12710, A0A348FZ53)
  L-arginine + H2O = L-citrulline + NH4(+) [RHEA:19597]

Pathway: L-arginine degradation via ADI pathway (amino-acid degradation) in Blastochloris tepida.
